Complex: Predicted complex UBC4-UFD4
Organism: Saccharomyces cerevisiae S288C
Complex Portal accession: CPX-27785

Components:
- UBC4 (Ubiquitin-conjugating enzyme E2 4, UniProt P15731)
- UFD4 (Ubiquitin fusion degradation protein 4, UniProt P33202)

Evidence: machine learning method evidence used in automatic assertion (ECO:0008004)